Menaquinone biosynthesis in Salinarimonas soli

Class: Quinol/quinone metabolism. Proteins placed by automatic annotation (unreviewed entries).

Sub-pathway: menaquinol from 1,4-dihydroxy-2-naphthoate
Step 2 of 2: demethylmenaquinone methyltransferase (EC 2.1.1.163); 2-methoxy-6-polyprenyl-1,4-benzoquinol methylase (EC 2.1.1.201). Genes: ubiE (F0L46_16980, A0A5B2VB41)
  a 2-demethylmenaquinol + S-adenosyl-L-methionine = a menaquinol + S-adenosyl-L-homocysteine + H(+) [RHEA:42640]
  a 2-methoxy-6-(all-trans-polyprenyl)benzene-1,4-diol + S-adenosyl-L-methionine = a 5-methoxy-2-methyl-3-(all-trans-polyprenyl)benzene-1,4-diol + S-adenosyl-L-homocysteine + H(+) [RHEA:28286]
